Organism: Mycobacterium numidiamassiliense. Proteins placed by automatic annotation (unreviewed entries).

Sub-pathway: L-homocysteine from O-succinyl-L-homoserine
Step 1 of 1. Genes: metZ (MNAB215_1139, A0A2U3P5C7)
  O-succinyl-L-homoserine + hydrogen sulfide = L-homocysteine + succinate [RHEA:27826]

Sub-pathway: L-homoserine from L-aspartate
Step 1 of 3: aspartate kinase (EC 2.7.2.4). Genes: MNAB215_2123 (A0A2U3P851)
  L-aspartate + ATP = 4-phospho-L-aspartate + ADP [RHEA:23776]
Step 2 of 3: aspartate-semialdehyde dehydrogenase (EC 1.2.1.11). Genes: asd (MNAB215_2124, A0A2U3P865)
  L-aspartate 4-semialdehyde + phosphate + NADP(+) = 4-phospho-L-aspartate + NADPH + H(+) [RHEA:24284]
Step 3 of 3: homoserine dehydrogenase (EC 1.1.1.3). Genes: MNAB215_3719 (A0A2U3PCN5)
  L-homoserine + NAD(+) = L-aspartate 4-semialdehyde + NADH + H(+) [RHEA:15757]
  L-homoserine + NADP(+) = L-aspartate 4-semialdehyde + NADPH + H(+) [RHEA:15761]

Sub-pathway: L-methionine from L-homocysteine (MetH route)
Step 1 of 1: methionine synthase (EC 2.1.1.13). Genes: MNAB215_4469 (A0A2U3PET0)
  (6S)-5-methyl-5,6,7,8-tetrahydrofolate + L-homocysteine = (6S)-5,6,7,8-tetrahydrofolate + L-methionine [RHEA:11172]

Sub-pathway: O-acetyl-L-homoserine from L-homoserine
Step 1 of 1: homoserine O-acetyltransferase (EC 2.3.1.31). Genes: metXA (MNAB215_645, A0A2U3P3Z5)
  L-homoserine + acetyl-CoA = O-acetyl-L-homoserine + CoA [RHEA:13701]

Not placed at a step:
Other members. Genes: MNAB215_3467 (A0A2U3PBZ5)

Pathway: L-methionine biosynthesis via de novo pathway (amino-acid biosynthesis) in Mycobacterium numidiamassiliense.
